# Arginine biosynthesis - Musicola paradisiaca
KEGG pathway dda00220
Organism: Musicola paradisiaca (Prokaryotes > Bacteria > Enterobacteria > Musicola)
Derived from the reference map by orthology, which does not show that the pathway is active here.
Class: Metabolism > Amino acid metabolism

Ornithine biosynthesis, glutamate => ornithine (module M00028, complete in this genome):
1) L-Glutamate => N-Acetyl-L-glutamate. Acetyl-CoA + L-Glutamate <=> CoA + N-Acetyl-L-glutamate (R00259, EC 2.3.1.1). Catalysed by amino-acid N-acetyltransferase: Dd703_3005.
2) N-Acetyl-L-glutamate => N-Acetyl-L-glutamate 5-phosphate. ATP + N-Acetyl-L-glutamate <=> ADP + N-Acetyl-L-glutamate 5-phosphate (R02649, EC 2.7.2.8). Catalysed by acetylglutamate kinase: Dd703_0196.
3) N-Acetyl-L-glutamate 5-phosphate => N-Acetyl-L-glutamate 5-semialdehyde. N-Acetyl-L-glutamate 5-semialdehyde + Orthophosphate + NADP+ <=> N-Acetyl-L-glutamate 5-phosphate + NADPH + H+ (R03443, EC 1.2.1.38). Catalysed by N-acetyl-gamma-glutamyl-phosphate reductase: Dd703_0195.
4) N-Acetyl-L-glutamate 5-semialdehyde => N-Acetylornithine. N-Acetylornithine + 2-Oxoglutarate <=> N-Acetyl-L-glutamate 5-semialdehyde + L-Glutamate (R02283, EC 2.6.1.11). Catalysed by acetylornithine/N-succinyldiaminopimelate aminotransferase: Dd703_0368.
5) N-Acetylornithine => L-Ornithine. N-Acetylornithine + H2O <=> Acetate + L-Ornithine (R00669, EC 3.5.1.16). Catalysed by acetylornithine deacetylase: Dd703_0194, Dd703_0949.

Arginine biosynthesis, ornithine => arginine (module M00844, complete in this genome):
1) Carbamoyl phosphate + L-Ornithine => L-Citrulline. Carbamoyl phosphate + L-Ornithine <=> Orthophosphate + L-Citrulline (R01398, EC 2.1.3.3). Catalysed by ornithine carbamoyltransferase: Dd703_3566.
2) L-Citrulline + L-Aspartate => N-(L-Arginino)succinate. ATP + L-Citrulline + L-Aspartate <=> AMP + Diphosphate + N-(L-Arginino)succinate (R01954, EC 6.3.4.5). Catalysed by argininosuccinate synthase: Dd703_0086.
3) N-(L-Arginino)succinate => L-Arginine + Fumarate. N-(L-Arginino)succinate <=> Fumarate + L-Arginine (R01086, EC 4.3.2.1). Catalysed by argininosuccinate lyase: Dd703_0197, Dd703_3518.

Ornithine-ammonia cycle (module M00978, partly present):
1) Ammonia => L-Glutamine. ATP + L-Glutamate + Ammonia <=> ADP + Orthophosphate + L-Glutamine (R00253, EC 6.3.1.2). Catalysed by glutamine synthetase: Dd703_3959.
2) L-Glutamine => Carbamoyl phosphate. 2 ATP + L-Glutamine + HCO3- + H2O <=> 2 ADP + Orthophosphate + L-Glutamate + Carbamoyl phosphate (R00575, EC 6.3.5.5). Catalysed by carbamoyl-phosphate synthase large subunit: Dd703_0593; carbamoyl-phosphate synthase small subunit: Dd703_0592.
3) Carbamoyl phosphate => L-Citrulline. Reaction R01398 (Dd703_3566), as in step 1 of module M00844.
4) L-Citrulline => N-(L-Arginino)succinate. Reaction R01954 (Dd703_0086), as in step 2 of module M00844.
5) N-(L-Arginino)succinate => L-Arginine. Reaction R01086 (Dd703_0197, Dd703_3518), as in step 3 of module M00844.
6) L-Arginine => CO2 + Ammonia. Reaction R13308. No gene is listed for this step.

Further reactions:
* N-Acetyl-L-citrulline => L-Citrulline. N-Acetyl-L-citrulline + H2O <=> Acetate + L-Citrulline (R09107, EC 3.5.1.16). Catalysed by acetylornithine deacetylase: Dd703_0194, Dd703_0949.
* L-Glutamate <=> Ammonia. L-Glutamate + NAD+ + H2O <=> 2-Oxoglutarate + Ammonia + NADH + H+ (R00243, EC 1.4.1.3). Catalysed by glutamate dehydrogenase (NAD(P)+): Dd703_1230.
* L-Glutamate <=> Ammonia. L-Glutamate + NADP+ + H2O <=> 2-Oxoglutarate + Ammonia + NADPH + H+ (R00248, EC 1.4.1.3). Catalysed by glutamate dehydrogenase (NAD(P)+): Dd703_1230.
* L-Glutamine => Ammonia. L-Glutamine + H2O <=> L-Glutamate + Ammonia (R00256, EC 6.3.5.5). Catalysed by carbamoyl-phosphate synthase large subunit: Dd703_0593; carbamoyl-phosphate synthase small subunit: Dd703_0592.
* 2-Oxoglutarate => L-Glutamate. L-Alanine + 2-Oxoglutarate <=> Pyruvate + L-Glutamate (R00258, EC 2.6.1.2). Catalysed by alanine-synthesizing transaminase: Dd703_2553.
* 2-Oxoglutarate => L-Glutamate. L-Aspartate + 2-Oxoglutarate <=> Oxaloacetate + L-Glutamate (R00355, EC 2.6.1.1). Catalysed by aspartate aminotransferase: Dd703_1457; aspartate aminotransferase: Dd703_1635.

Modules complete in this genome:
* Ornithine biosynthesis, glutamate => ornithine (M00028)
* Arginine biosynthesis, ornithine => arginine (M00844)
